aerobic respiration III (alternative oxidase pathway)

Organism: Sphagnum fallax
Source: SfallaxCyc enzyme list, placed on PMN pathways by enzyme name (computationally predicted pathway/genome database)

Identifier: PWY-4302
Synonyms: aerobic respiration -- electron donor III; alternative oxidase pathway
Pathway class: Aerobic Respiration; Electron Transfer Chains
Evidence in the reference record: computational

Summary (from the reference record of this pathway):
The alternative terminal oxidase pathway is found in the mitochondrial respiratory chain of plants (also known as the electron transport chain, or ETC), as well as some fungi and protists [PMID 9349280, 9426242, 12228600, 10981696, 11405094], but is absent from animal mitochondria. Unlike the cytochrome respiratory pathway (see aerobic respiration I (cytochrome c)), the alternative pathway is not coupled to synthesis of ATP and is not inhibited by cyanide. It is however inhibited by substituted hydroxamic acids such as salicylhydroxamic acid (SHAM) and n-propyl-gallate. Alternative oxidase (AOX) activity was first described as oxygen consumption in the presence of cyanide from the study of lily pollen and was later found in high levels in the thermogenic inflorescences of the unusual group of plants belonging to the family Araceae. In this family AOX allows rapid, uncoupled respiration, leading to a characteristic heating of the inflorescence. This process, also known as thermogenesis, uses the heat produced during flowering to volatize a compound that attracts pollinating insects. In other, more typical plant species, AOX activity has been proposed to be involved in response to oxidative stress. There, AOX would be used to minimize the formation of reactive oxygen species by preventing the overreduction of the ETC. The pathway has drawn special interest as a target for anti-parasite therapeutics since it was shown to play a key role in the respiration of the trypanosome, better known as the causative agent of African sleeping sickness [PMID 7581322]. The alternative pathway branches from the cytochrome pathway in the inner mitochondrial membrane at the ubiquinone pool and passes electrons to a single terminal oxidase, the alternative oxidase. This protein reduces molecular oxygen to water in a single four-electron transfer step. The electron transport through the alternative oxidase from ubiquinone to water does not contribute to the transmembrane potential and wastes two of the three coupling sites that are part of the cytochrome pathway. Some energy production is nevertheless achieved through the phosphorylating potential of NADH dehydrogenase (complex I) [PMID 15012279]. Note: The existence of this pathway in poplar has been computationally predicted. A preliminary review by a curator, based on various criteria, indicates that the pathway might be relevant in poplar. Nevertheless, the existence of this pathway in poplar has not been experimentally verified. For more information on the pathway please refer to the corresponding PlantCyc pathway linked to this page.

Reactions in order:
1. 5 H+ [in] + NADH [in] + a ubiquinone <=> 4 H+ [out] + NAD+ [in] + a ubiquinol (EC 7.1.1.2; NADH-DEHYDROG-A-RXN; location: inner membrane (sensu Gram-negative Bacteria))
   enzyme: NADH:ubiquinone oxidoreductase, encoded by Sphfalx06G043000, Sphfalx01G030400, Sphfalx15G001400, Sphfalx01G202100, Sphfalx08G057700, Sphfalx02G069200, Sphfalx09G053800, Sphfalx10G061800, Sphfalx10G075100, Sphfalx17G075700
   enzyme: NADH:ubiquinone oxidoreductase (H+-transporting), encoded by Sphfalx12G110700, Sphfalx01G000300, Sphfalx01G000700, Sphfalx13G025900, Sphfalx01G000800, Sphfalx05G109700, Sphfalx01G019100, Sphfalx06G082800, Sphfalx13G054100, Sphfalx05G134700, Sphfalx05G134900, Sphfalx05G135300, Sphfalx05G135700, Sphfalx01G049800, Sphfalx06G107400, Sphfalx13G082900, Sphfalx13G096400, Sphfalx13G110200, Sphfalx14G012800, Sphfalx07G012400, Sphfalx14G041400, Sphfalx14G081400, Sphfalx14G100700, Sphfalx01G125800, Sphfalx01G130500, Sphfalx15G009500, Sphfalx15G009900, Sphfalx15G014900, Sphfalx07G051900, Sphfalx15G022800, Sphfalx15G028400, Sphfalx07G061000, Sphfalx01G151500, Sphfalx15G062300, Sphfalx07G081600, Sphfalx01G171700, Sphfalx15G081800, Sphfalx15G082300, Sphfalx15G088000, Sphfalx15G103600, Sphfalx16G079600, Sphfalx16G053400, Sphfalx02G022700, Sphfalx02G035100, Sphfalx02G035300, Sphfalx08G062600, Sphfalx02G066800, Sphfalx08G097000, Sphfalx02G177500, Sphfalx09G037300, Sphfalx09G046400, Sphfalx03G014000, Sphfalx03G014800, Sphfalx09G098700, Sphfalx03G034500, Sphfalx17G011000, Sphfalx17G048100, Sphfalx17G048600, Sphfalx14G012900, Sphfalx03G130600, Sphfalx03G133000, Sphfalx03G140800, Sphfalx10G072600, Sphfalx03G142000, Sphfalx17G067700, Sphfalx04G060500, Sphfalx11G044800, Sphfalx11G045800, Sphfalx11G057400, Sphfalx11G057500, Sphfalx18G064100, Sphfalx18G064400, Sphfalx04G113200, Sphfalx04G121300, Sphfalx19G009300, Sphfalx19G011700, Sphfalx19G015100, Sphfalx19G018900, Sphfalx19G047800, Sphfalx12G026200, Sphfalx12G060000, Sphfalx19G091000, Sphfalx20G010900, Sphfalx12G077500
2. 2 ubiquinol + dioxygen [in] => 2 ubiquinone + 2 H2O [in] (EC 1.10.3.11; RXN-6883)
   enzyme: ubiquinol:oxygen oxidoreductase, encoded by Sphfalx12G105700, Sphfalx13G023200, Sphfalx01G063600, Sphfalx17G004400, Sphfalx02G064400, Sphfalx09G053200
3. a ubiquinone + succinate [in] => a ubiquinol + fumarate [in] (EC 1.3.5.1; SUCCINATE-DEHYDROGENASE-UBIQUINONE-RXN; location: inner membrane (sensu Gram-negative Bacteria))
   no enzyme is linked to this step in the database

Genes (100): Sphfalx06G043000, Sphfalx12G110700, Sphfalx01G000300, Sphfalx01G000700, Sphfalx13G025900, Sphfalx01G000800, Sphfalx05G109700, Sphfalx01G019100, Sphfalx06G082800, Sphfalx01G030400, Sphfalx13G054100, Sphfalx05G134700, Sphfalx05G134900, Sphfalx05G135300, Sphfalx05G135700, Sphfalx01G049800, Sphfalx06G107400, Sphfalx13G082900, Sphfalx13G096400, Sphfalx13G110200, Sphfalx14G012800, Sphfalx07G012400, Sphfalx14G041400, Sphfalx14G081400, Sphfalx14G100700, Sphfalx01G125800, Sphfalx15G001400, Sphfalx01G130500, Sphfalx15G009500, Sphfalx15G009900, Sphfalx15G014900, Sphfalx07G051900, Sphfalx15G022800, Sphfalx15G028400, Sphfalx07G061000, Sphfalx01G151500, Sphfalx15G062300, Sphfalx07G081600, Sphfalx01G171700, Sphfalx15G081800, Sphfalx15G082300, Sphfalx15G088000, Sphfalx15G103600, Sphfalx01G202100, Sphfalx16G079600, Sphfalx16G053400, Sphfalx02G022700, Sphfalx02G035100, Sphfalx02G035300, Sphfalx08G057700, Sphfalx08G062600, Sphfalx02G066800, Sphfalx02G069200, Sphfalx08G097000, Sphfalx02G177500, Sphfalx09G037300, Sphfalx09G046400, Sphfalx09G053800, Sphfalx03G014000, Sphfalx03G014800, Sphfalx09G098700, Sphfalx03G034500, Sphfalx17G011000, Sphfalx10G061800, Sphfalx17G048100, Sphfalx17G048600, Sphfalx14G012900, Sphfalx03G130600, Sphfalx03G133000, Sphfalx03G140800, Sphfalx10G072600, Sphfalx03G142000, Sphfalx10G075100, Sphfalx17G067700, Sphfalx17G075700, Sphfalx04G060500, Sphfalx11G044800, Sphfalx11G045800, Sphfalx11G057400, Sphfalx11G057500, Sphfalx18G064100, Sphfalx18G064400, Sphfalx04G113200, Sphfalx04G121300, Sphfalx19G009300, Sphfalx19G011700, Sphfalx19G015100, Sphfalx19G018900, Sphfalx19G047800, Sphfalx12G026200, Sphfalx12G060000, Sphfalx19G091000, Sphfalx20G010900, Sphfalx12G077500, Sphfalx12G105700, Sphfalx13G023200, Sphfalx01G063600, Sphfalx17G004400, Sphfalx02G064400, Sphfalx09G053200
